# Glyoxylate and dicarboxylate metabolism - Clostridium carboxidivorans
KEGG pathway cck00630
Organism: Clostridium carboxidivorans (Prokaryotes > Bacteria > Clostridia > Clostridium)
Derived from the reference map by orthology, which does not show that the pathway is active here.
Class: Metabolism > Carbohydrate metabolism

## Reactions
Acetyl-CoA => Acetoacetyl-CoA. 2 Acetyl-CoA <=> CoA + Acetoacetyl-CoA (R00238, EC 2.3.1.9). Catalysed by acetyl-CoA C-acetyltransferase: Ccar_01410, Ccar_04220, Ccar_22790.
(R)-3-Hydroxybutanoyl-CoA => Crotonoyl-CoA. (R)-3-Hydroxybutanoyl-CoA <=> Crotonoyl-CoA + H2O (R03027, EC 4.2.1.55). Catalysed by 3-hydroxybutyryl-CoA dehydratase: Ccar_01415.
2-Phosphoglycolate => Glycolate. 2-Phosphoglycolate + H2O <=> Glycolate + Orthophosphate (R01334, EC 3.1.3.18). Catalysed by phosphoglycolate phosphatase: Ccar_02015.
Glyoxylate + L-Glutamate => 2-Oxoglutarate + Glycine. Glycine + 2-Oxoglutarate <=> Glyoxylate + L-Glutamate (R00372, EC 2.6.1.-). Catalysed by 2-aminoadipate transaminase: Ccar_04760, Ccar_07470.
Glyoxylate => Glycine. L-Alanine + Glyoxylate <=> Pyruvate + Glycine (R00369, EC 2.6.1.-). Catalysed by 2-aminoadipate transaminase: Ccar_04760, Ccar_07470.
Glycine => L-Serine. 5,10-Methylenetetrahydrofolate + Glycine + H2O <=> Tetrahydrofolate + L-Serine (R00945, EC 2.1.2.1). Catalysed by glycine hydroxymethyltransferase: Ccar_00185.
Hydroxypyruvate => D-Glycerate. D-Glycerate + NAD+ <=> Hydroxypyruvate + NADH + H+ (R01388, EC 1.1.1.29). Catalysed by glycerate dehydrogenase: Ccar_04790.
Glycine => Ammonia. Glycine + Tetrahydrofolate + NAD+ <=> 5,10-Methylenetetrahydrofolate + Ammonia + CO2 + NADH + H+ (R01221, EC 1.4.1.27). Catalysed by glycine cleavage system P protein (glycine dehydrogenase) subunit 1: Ccar_22130; glycine cleavage system P protein (glycine dehydrogenase) subunit 2: Ccar_22135; dihydrolipoyl dehydrogenase: Ccar_18810; glycine cleavage system T protein (aminomethyltransferase): Ccar_22120, Ccar_23385; glycine cleavage system H protein: Ccar_18780, Ccar_22125.
L-Glutamate => L-threo-3-Methylaspartate. L-threo-3-Methylaspartate <=> L-Glutamate (R00262, EC 5.4.99.1). Catalysed by methylaspartate mutase sigma subunit: Ccar_17565, Ccar_19630; methylaspartate mutase epsilon subunit: Ccar_17560, Ccar_19620.
L-threo-3-Methylaspartate => Mesaconate. L-threo-3-Methylaspartate <=> Mesaconate + Ammonia (R03696, EC 4.3.1.2). Catalysed by methylaspartate ammonia-lyase: Ccar_17555, Ccar_19615.
Formate <=> CO2. Formate + NAD+ <=> H+ + CO2 + NADH (R00519, EC 1.17.1.9). Catalysed by formate dehydrogenase major subunit: Ccar_18620.
Glycolate <=> Glyoxylate. Glycolate + NAD+ <=> Glyoxylate + NADH + H+ (R00717, EC 1.1.1.29). Catalysed by glycerate dehydrogenase: Ccar_04790.
L-Glutamate => L-Glutamine. ATP + L-Glutamate + Ammonia <=> ADP + Orthophosphate + L-Glutamine (R00253, EC 6.3.1.2). Catalysed by glutamine synthetase: Ccar_05650, Ccar_09935, Ccar_20300.
D-Glycerate => 2-Phospho-D-glycerate. D-Glycerate + ATP <=> 2-Phospho-D-glycerate + ADP (R08572, EC 2.7.1.165). Catalysed by glycerate 2-kinase: Ccar_04805.
4-Hydroxy-2-oxoglutarate <=> Pyruvate + Glyoxylate (R00470, EC 4.1.3.42). Catalysed by 2-dehydro-3-deoxyphosphogluconate aldolase / (4S)-4-hydroxy-2-oxoglutarate aldolase: Ccar_12045, Ccar_14400.
Ethylene glycol <=> Glycolaldehyde. Ethylene glycol + NAD+ <=> Glycolaldehyde + NADH + H+ (R01781, EC 1.1.1.77). Catalysed by lactaldehyde reductase: Ccar_19145, Ccar_19365.

## Compounds on the reference map, across all species
Oxygen; CO2; Ammonia; Pyruvate; Acetyl-CoA; L-Glutamate; 2-Oxoglutarate; Hydrogen peroxide; Acetate; Oxaloacetate; Glycine; Succinate; Glyoxylate; Formate; L-Glutamine; L-Serine; Succinyl-CoA; Propanoyl-CoA; Glycerone phosphate; Butanoyl-CoA; (S)-Malate; Citrate; Glycolate; Hydroxypyruvate; 3-Phospho-D-glycerate; Oxalate; D-Glycerate; Glycolaldehyde; Isocitrate; Oxalyl-CoA; Acetoacetyl-CoA; cis-Aconitate; meso-Tartaric acid; 2-Phospho-D-glycerate; (S)-Methylmalonyl-CoA; Formyl-CoA; Crotonoyl-CoA; Pentanoyl-CoA; (R,R)-Tartaric acid; Dihydroxyfumarate; 2-Phosphoglycolate; 4-Hydroxy-2-oxoglutarate; 2-Hydroxy-3-oxopropanoate; D-Ribulose 1,5-bisphosphate; (R)-Methylmalonyl-CoA; Ethylene glycol; Mesaconate; 3-Ethylmalate; 3-Oxalomalate; 3-Propylmalate; Formyl phosphate; 2-Hydroxy-3-oxoadipate; 2-Hydroxy-3-oxosuccinate; trans-2,3-Epoxysuccinate; (R)-3-Hydroxybutanoyl-CoA; L-threo-3-Methylaspartate; L-Malyl-CoA; L-erythro-3-Methylmalyl-CoA; 2-Methylfumaryl-CoA; N-Formylderivatives; (2S)-Ethylmalonyl-CoA; (2S)-Methylsuccinyl-CoA; (2R)-Ethylmalonyl-CoA; D-Ribulose 1-phosphate

## Modules complete in this genome
Glycine cleavage system (M00621)

## Related pathways
Glycolysis / Gluconeogenesis; Citrate cycle (TCA cycle); Pentose phosphate pathway; Ascorbate and aldarate metabolism; Fatty acid degradation; Purine metabolism; Alanine, aspartate and glutamate metabolism; Glycine, serine and threonine metabolism; Pyruvate metabolism; Vitamin B6 metabolism; Nitrogen metabolism
